Phosphonate and phosphinate metabolism - Mycolicibacillus parakoreensis
KEGG pathway mpak00440
Organism: Mycolicibacillus parakoreensis (Prokaryotes > Bacteria > Actinomycetota > Mycolicibacillus)
Genes are placed on KEGG's reference pathway by orthology. The organism may not use every step.
Only part of this genome's gene assignments is listed here.
Class: Metabolism > Metabolism of other amino acids

Natural products containing carbon-phosphorous bonds, so-called C-P compounds, are derivatives of phosphonate and phosphinate with substitution of alkyl group for hydrogen of phosphorus-hydrogen bonds. C-P compounds have been found in many organisms, but only protists and bacteria, mostly Actinobacteria, have biosynthetic capacity. A common reaction in the biosynthetic pathway is C-P bond forming reaction from phosphoenolpyruvate (PEP) to phosphonopyruvate (PnPy) catalyzed by PEP phosphomutase. 2-Aminoethylphosphonate (AEP) is the most abundant C-P compound in the natural world. AEP derivatives include phosphonoprotein, phosphonoglycan, and phosphonolipid. Other known C-P compounds are bioactive substances used in medicine (antibiotics) and agriculture (herbicide) such as fosfomycin, FR-33289, rhizocticin, and bialaphos.

## Reactions
alpha-D-Ribose 1,2-cyclic phosphate 5-phosphate => D-Ribose 1,5-bisphosphate. alpha-D-Ribose 1,2-cyclic phosphate 5-phosphate + H2O <=> D-Ribose 1,5-bisphosphate (R10205, EC 3.1.4.55). Catalysed by phosphoribosyl 1,2-cyclic phosphate phosphodiesterase: MIU77_16370.
